Pathway: Taurine and hypotaurine metabolism - Nonomuraea coxensis
KEGG pathway ncx00430
Organism: Nonomuraea coxensis (Prokaryotes > Bacteria > Actinomycetota > Nonomuraea)
Projected from a reference pathway through KEGG orthologs, so not all of it need apply to this organism.
Class: Metabolism > Metabolism of other amino acids

Phosphate acetyltransferase-acetate kinase pathway, acetyl-CoA => acetate (module M00579, complete in this genome):
Step 1: Acetyl-CoA <=> Acetyl phosphate. Acetyl-CoA + Orthophosphate <=> CoA + Acetyl phosphate (R00230, EC 2.3.1.8). Catalysed by phosphate acetyltransferase: pta (Nocox_22825).
Step 2: Acetyl phosphate <=> Acetate. ATP + Acetate <=> ADP + Acetyl phosphate (R00315, EC 2.7.2.1). Catalysed by acetate kinase: ackA1 (Nocox_17860), ackA2 (Nocox_18255).

Further reactions:
* L-Glutamate => 2-Oxoglutarate. L-Glutamate + NAD+ + H2O <=> 2-Oxoglutarate + Ammonia + NADH + H+ (R00243, EC 1.4.1.2). Catalysed by glutamate dehydrogenase: gdhB2 (Nocox_06395).
* Taurine => 5-L-Glutamyl-taurine. (5-L-Glutamyl)-peptide + Taurine <=> Peptide + 5-L-Glutamyl-taurine (R01687, EC 2.3.2.2). Catalysed by gamma-glutamyltranspeptidase / glutathione hydrolase: ggt (Nocox_06655), ywrD (Nocox_10305).
* L-Alanine <=> Pyruvate. L-Alanine + NAD+ + H2O <=> Pyruvate + Ammonia + NADH + H+ (R00396, EC 1.4.1.1). Catalysed by alanine dehydrogenase: ald1 (Nocox_06625), ald2 (Nocox_14050).

Modules complete in this genome:
* Phosphate acetyltransferase-acetate kinase pathway, acetyl-CoA => acetate (M00579)
